Organism: Davidia involucrata
Source: MapMan bin assignment (PLAZA 5.0)

Genes assigned to this bin (4):
Dinv43017, Dinv17073, Dinv34317, Dinv35533

MapMan bin: Protein translocation > mitochondrion > inner mitochondrion membrane TIM22 insertion system > component Tim10
Identifier: 23.2.4.4
Parent bin: Protein translocation > mitochondrion > inner mitochondrion membrane TIM22 insertion system
